Organism: Nonomuraea montanisoli. Proteins placed by automatic annotation (unreviewed entries).

Sub-pathway: AMP from ADP
Step 1 of 1: adenylate kinase (EC 2.7.4.3). Genes: adk (HTZ77_09510, A0A7Y6I4P1), adk (HTZ77_03380, A0A7Y6M1K3)
  AMP + ATP = 2 ADP [RHEA:12973]

Sub-pathway: AMP from adenine
Step 1 of 1: adenine phosphoribosyltransferase (EC 2.4.2.7). Genes: apt (HTZ77_38635, A0A7Y6IFJ2)
  AMP + diphosphate = 5-phospho-alpha-D-ribose 1-diphosphate + adenine [RHEA:16609]

Pathway: AMP biosynthesis via salvage pathway (purine metabolism) in Nonomuraea montanisoli.
